D-alanine biosynthesis in Desulfosporosinus acididurans

Class: Amino-acid biosynthesis. Proteins placed by automatic annotation (unreviewed entries).

Sub-pathway: D-alanine from L-alanine
Step 1 of 1: alanine racemase (EC 5.1.1.1). Genes: alr_2 (DEAC_c30600, A0A0J1FQ55)
  L-alanine = D-alanine [RHEA:20249]
